EMBL GEMs Neosynechococcus sphagnicola sy1 CAUP A 1101: Threonine and Lysine Metabolism
Organism: Neosynechococcus sphagnicola sy1 CAUP A 1101
10 reactions and 7 genes.
The model file names no subsystems; reactions are grouped by the subsystem or pathway that their identifiers have in BiGG, VMH, KEGG or MetaCyc, so a group may be only a fragment of its pathway.

1. Aspartate kinase, EC 2.7.2.4
   L-Aspartate + ATP <-> 4-Phospho-L-aspartate + ADP  (cytosol)

2. Dihydrodipicolinate synthase
   L-Aspartate 4-semialdehyde + Pyruvate -> 2,3-Dihydrodipicolinate + H+ + 2 H2O  (cytosol)
   Genes: WP_036534394.1

3. Dihydrodipicolinate reductase (NADPH), EC 1.3.1.26
   2,3-Dihydrodipicolinate + H+ + NADPH -> NADP+ + 2,3,4,5-Tetrahydrodipicolinate  (cytosol)
   Genes: WP_036530490.1

4. Tetrahydrodipicolinate succinylase, EC 2.3.1.117
   H2O + Succinyl-CoA + 2,3,4,5-Tetrahydrodipicolinate -> CoA + N-Succinyl-2-L-amino-6-oxoheptanedioate  (cytosol)

5. Succinyldiaminopimelate transaminase, EC 2.6.1.17
   2-Oxoglutarate + N-Succinyl-LL-2,6-diaminoheptanedioate <-> L-Glutamate + N-Succinyl-2-L-amino-6-oxoheptanedioate  (cytosol)
   Genes: WP_036534687.1

6. Homoserine kinase, EC 2.7.1.39
   ATP + L-Homoserine -> ADP + H+ + O-Phospho-L-homoserine  (cytosol)

7. Threonine synthase, EC 4.2.3.1
   H2O + O-Phospho-L-homoserine -> Phosphate + L-Threonine  (cytosol)
   Genes: WP_036532523.1 or WP_036535567.1

8. Succinyl-diaminopimelate desuccinylase, EC 3.5.1.18
   H2O + N-Succinyl-LL-2,6-diaminoheptanedioate -> LL-2,6-Diaminoheptanedioate + Succinate  (cytosol)

9. Diaminopimelate epimerase, EC 5.1.1.7
   LL-2,6-Diaminoheptanedioate <-> Meso-2,6-Diaminoheptanedioate  (cytosol)
   Genes: WP_036531609.1

10. Diaminopimelate decarboxylase, EC 4.1.1.20
   Meso-2,6-Diaminoheptanedioate + H+ -> CO2 + L-Lysine  (cytosol)
   Genes: WP_036535756.1